Listeria monocytogenes N53-1

Carbohydrate-active enzymes of this genome, by CAZy family (locus or protein name [GenBank protein]).
Taxonomy ID: 1234142
Lineage: cellular organisms; Bacteria; Bacillati; Bacillota; Bacilli; Caryophanales; Listeriaceae; Listeria; Listeria monocytogenes
Glycoside Hydrolases (GH) in 68 proteins; GlycosylTransferases (GT) in 18 proteins; Carbohydrate Esterases (CE) in 4 proteins; Auxiliary Activitys (AA) in 1 proteins; Carbohydrate-Binding Modules (CBM) in 9 proteins

GH1
  BN419_0300 [CCQ22703.1]
  BN419_0021 [CCQ22454.1]
  BN419_3301 [CCQ25485.1]
  BN419_0860 [CCQ23218.1]
  BN419_0312 (fragment) [CCQ22714.1]
  BN419_0313 (fragment) [CCQ22715.1]
  BN419_0352 (fragment) [CCQ22752.1]
  BN419_0363 (fragment) [CCQ22762.1]
  BN419_0364 (fragment) [CCQ22763.1]
  BN419_0431 (fragment) [CCQ22826.1]
  BN419_0432 (fragment) [CCQ22827.1]
  BN419_0670 (fragment) [CCQ23048.1]
  BN419_0671 (fragment) [CCQ23049.1]
  BN419_0672 (fragment) [CCQ23050.1]
  BN419_1118 (fragment) [CCQ23459.1]
  BN419_0353 (fragment) [CCQ22753.1]
GH3
  BN419_2073 [CCQ24358.1]
  BN419_3312 (fragment) [CCQ25494.1]
  BN419_3313 (fragment) [CCQ25495.1]
GH4
  BN419_0603 (fragment) [CCQ22984.1]
  BN419_0604 (fragment) [CCQ22985.1]
  BN419_0622 (fragment) [CCQ23002.1]
  BN419_0621 (fragment) [CCQ23001.1]
GH13
  BN419_0197 [CCQ22619.1]
  BN419_3255 [CCQ25441.1]
  BN419_1039 [CCQ23387.1]
  BN419_1480 (fragment) [CCQ23803.1]
  BN419_1481 (fragment) [CCQ23804.1]
  BN419_3388 (fragment) [CCQ25565.1]
  BN419_3389 (fragment) [CCQ25566.1]
  BN419_3387 (fragment) [CCQ25564.1]
GH18
  BN419_2266 [CCQ24543.1]
GH18+CBM5
  BN419_0109 [CCQ22537.1]
GH23
  BN419_0836 [CCQ23198.1]
GH31
  BN419_0196 [CCQ22618.1]
  BN419_0195 (fragment) [CCQ22617.1]
  BN419_0194 (fragment) [CCQ22616.1]
GH31+CBM35
  BN419_2905 (fragment) [CCQ25117.1]
GH31+CBM35+CBM35+CBM61
  BN419_2903 (fragment) [CCQ25115.1]
GH38
  BN419_0463 (fragment) [CCQ22858.1]
  BN419_0464 (fragment) [CCQ22859.1]
  BN419_2420 (fragment) [CCQ24694.1]
  BN419_2422 (fragment) [CCQ24696.1]
  BN419_2425 (fragment) [CCQ24699.1]
  BN419_3253 (fragment) [CCQ25439.1]
  BN419_3254 (fragment) [CCQ25440.1]
  BN419_0465 (fragment) [CCQ22860.1]
  BN419_0498 (fragment) [CCQ22890.1]
  BN419_0499 (fragment) [CCQ22891.1]
  BN419_2424 (fragment) [CCQ24698.1]
GH65
  BN419_2558 [CCQ24821.1]
  BN419_3377 [CCQ25554.1]
GH73
  BN419_1425 [CCQ23752.1]
  BN419_1291 [CCQ23625.1]
  BN419_1424 [CCQ23751.1]
  BN419_2657 [CCQ24908.1]
GH76
  BN419_0896 (fragment) [CCQ23252.1]
  BN419_0897 (short fragment) [CCQ23253.1]
GH94
  BN419_2069 [CCQ24354.1]
GH125
  BN419_0892 (fragment) [CCQ23248.1]
  BN419_2419 (fragment) [CCQ24693.1]
  BN419_0890 (fragment) [CCQ23246.1]
  BN419_0891 (fragment) [CCQ23247.1]
  BN419_2418 (fragment) [CCQ24692.1]
GH130
  BN419_1041 (fragment) [CCQ23389.1]
GH140
  BN419_1250 [CCQ23585.1]
GH170
  BN419_2057 [CCQ24342.1]
GT2
  BN419_1295 [CCQ23629.1]
  BN419_1305 [CCQ23639.1]
  BN419_3030 [CCQ25239.1]
  BN419_0574 [CCQ22956.1]
  BN419_1137 [CCQ23478.1]
  BN419_0801 [CCQ23165.1]
  BN419_1306 [CCQ23640.1]
  BN419_0613 [CCQ22993.1]
GT4
  BN419_3035 [CCQ25244.1]
  BN419_3034 [CCQ25243.1]
GT26
  BN419_2993 [CCQ25203.1]
GT28
  BN419_2453 [CCQ24726.1]
GT51
  BN419_2276 [CCQ24552.1]
GT108
  BN419_1040 (fragment) [CCQ23388.1]
GT119
  BN419_1286 [CCQ23620.1]
  BN419_3187 [CCQ25382.1]
  BN419_2884 [CCQ25097.1]
  BN419_2885 [CCQ25098.1]
CE4
  BN419_0482 [CCQ22875.1]
CE9
  BN419_2543 [CCQ24806.1]
  BN419_1162 (fragment) [CCQ23499.1]
  BN419_1163 (fragment) [CCQ23500.1]
AA10+CBM5+CBM5
  BN419_2931 [CCQ25141.1]
CBM34+GH13
  BN419_2565 [CCQ24828.1]
CBM50+CBM50
  BN419_2994 [CCQ25204.1]
  BN419_0682 [CCQ23060.1]
CBM61
  BN419_2902 (short fragment) [CCQ25114.1]